Menaquinone biosynthesis in Anaerococcus vaginalis ATCC 51170

Class: Quinol/quinone metabolism. Proteins placed by automatic annotation (unreviewed entries).

Sub-pathway: menaquinol from 1,4-dihydroxy-2-naphthoate
Step 2 of 2: demethylmenaquinone methyltransferase (EC 2.1.1.163). Genes: menG (HMPREF0078_1410, C7HW12)
  a 2-demethylmenaquinol + S-adenosyl-L-methionine = a menaquinol + S-adenosyl-L-homocysteine + H(+) [RHEA:42640]

Not placed at a step:
Other members. Genes: HMPREF0078_1411 (C7HW13)
